Organism: Perca fluviatilis. Proteins placed by automatic annotation (unreviewed entries).

Member: triacylglycerol lipase (EC 3.1.1.3); hormone-sensitive lipase (EC 3.1.1.79). Genes: PFLUV_G00158550 (A0A6A5EHH8)
  a triacylglycerol + H2O = a diacylglycerol + a fatty acid + H(+) [RHEA:12044]
  1-(9Z-octadecenoyl)-glycerol + H2O = glycerol + (9Z)-octadecenoate + H(+) [RHEA:38487]
  1,2,3-tri-(9Z-octadecenoyl)-glycerol + H2O = di-(9Z)-octadecenoylglycerol + (9Z)-octadecenoate + H(+) [RHEA:38575]
  2-(9Z-octadecenoyl)-glycerol + H2O = glycerol + (9Z)-octadecenoate + H(+) [RHEA:38491]
  1,2-di-(9Z-octadecenoyl)-glycerol + (9Z)-octadecenoate + H(+) = 1,2,3-tri-(9Z-octadecenoyl)-glycerol + H2O [RHEA:38379]
  2-(5Z,8Z,11Z,14Z-eicosatetraenoyl)-glycerol + H2O = glycerol + (5Z,8Z,11Z,14Z)-eicosatetraenoate + H(+) [RHEA:26132]
  all-trans-retinyl hexadecanoate + H2O = all-trans-retinol + hexadecanoate + H(+) [RHEA:13933]
  1,2-di-(9Z-octadecenoyl)-glycerol + H2O = (9Z-octadecenoyl)-glycerol + (9Z)-octadecenoate + H(+) [RHEA:38455]
  1,2-di-(9Z-octadecenoyl)-sn-glycerol + H2O = (9Z-octadecenoyl)-glycerol + (9Z)-octadecenoate + H(+) [RHEA:39935]
  a diacylglycerol + H2O = a monoacylglycerol + a fatty acid + H(+) [RHEA:32731]
  cholesteryl (9Z-octadecenoate) + H2O = cholesterol + (9Z)-octadecenoate + H(+) [RHEA:33875]
  2,3-di-(9Z)-octadecenoyl-sn-glycerol + H2O = 2-(9Z-octadecenoyl)-glycerol + (9Z)-octadecenoate + H(+) [RHEA:38383]
  1,2-di-(9Z-octadecenoyl)-glycerol + H2O = 2-(9Z-octadecenoyl)-glycerol + (9Z)-octadecenoate + H(+) [RHEA:38659]
  a monoacylglycerol + H2O = glycerol + a fatty acid + H(+) [RHEA:15245]
  1-O-hexadecyl-2-acetyl-sn-glycerol + H2O = 1-O-hexadecyl-sn-glycerol + acetate + H(+) [RHEA:38563]
  1,3-di-(9Z-octadecenoyl)-glycerol + H2O = 1-(9Z-octadecenoyl)-glycerol + (9Z)-octadecenoate + H(+) [RHEA:39939]
Member: triacylglycerol lipase (EC 3.1.1.3); hormone-sensitive lipase (EC 3.1.1.79). Genes: PFLUV_G00087400 (A0A6A5EFQ5)
  a triacylglycerol + H2O = a diacylglycerol + a fatty acid + H(+) [RHEA:12044]
  1-(9Z-octadecenoyl)-glycerol + H2O = glycerol + (9Z)-octadecenoate + H(+) [RHEA:38487]
  1,2,3-tri-(9Z-octadecenoyl)-glycerol + H2O = di-(9Z)-octadecenoylglycerol + (9Z)-octadecenoate + H(+) [RHEA:38575]
  2-(9Z-octadecenoyl)-glycerol + H2O = glycerol + (9Z)-octadecenoate + H(+) [RHEA:38491]
  1,2-di-(9Z-octadecenoyl)-glycerol + (9Z)-octadecenoate + H(+) = 1,2,3-tri-(9Z-octadecenoyl)-glycerol + H2O [RHEA:38379]
  2-(5Z,8Z,11Z,14Z-eicosatetraenoyl)-glycerol + H2O = glycerol + (5Z,8Z,11Z,14Z)-eicosatetraenoate + H(+) [RHEA:26132]
  a monoacylglycerol + H2O = glycerol + a fatty acid + H(+) [RHEA:15245]
  1,2-di-(9Z-octadecenoyl)-sn-glycerol + H2O = (9Z-octadecenoyl)-glycerol + (9Z)-octadecenoate + H(+) [RHEA:39935]
  2,3-di-(9Z)-octadecenoyl-sn-glycerol + H2O = 2-(9Z-octadecenoyl)-glycerol + (9Z)-octadecenoate + H(+) [RHEA:38383]
  1,2-di-(9Z-octadecenoyl)-glycerol + H2O = 2-(9Z-octadecenoyl)-glycerol + (9Z)-octadecenoate + H(+) [RHEA:38659]
  cholesteryl (9Z-octadecenoate) + H2O = cholesterol + (9Z)-octadecenoate + H(+) [RHEA:33875]
  1,3-di-(9Z-octadecenoyl)-glycerol + H2O = 1-(9Z-octadecenoyl)-glycerol + (9Z)-octadecenoate + H(+) [RHEA:39939]
  1,2-di-(9Z-octadecenoyl)-glycerol + H2O = (9Z-octadecenoyl)-glycerol + (9Z)-octadecenoate + H(+) [RHEA:38455]
  all-trans-retinyl hexadecanoate + H2O = all-trans-retinol + hexadecanoate + H(+) [RHEA:13933]
  1-O-hexadecyl-2-acetyl-sn-glycerol + H2O = 1-O-hexadecyl-sn-glycerol + acetate + H(+) [RHEA:38563]
  a diacylglycerol + H2O = a monoacylglycerol + a fatty acid + H(+) [RHEA:32731]

Pathway: triacylglycerol degradation (glycerolipid metabolism) in Perca fluviatilis.
